# Protein biosynthesis > ribosome biogenesis > large ribosomal subunit (LSU) > LSU proteome > component uL15

Organism: Physcomitrium patens
Source: MapMan bin assignment (MapMan store resource 542)

Genes assigned to this bin (7):
pp3c16_22430v3.1, pp3c20_18830v3.1, pp3c23_8220v3.1, pp3c25_13260v3.1, pp3c5_26860v3.1, pp3c6_3470v3.1, pp3c8_5770v3.1

Identifier: 17.1.2.1.16
Parent bin: Protein biosynthesis > ribosome biogenesis > large ribosomal subunit (LSU) > LSU proteome
